AGORA2 Haemophilus sputorum HK 2154: Beta-alanine metabolism
Organism: Haemophilus sputorum HK 2154
7 reactions and 7 genes.
Reactions are grouped by the subsystem they have in other AGORA2 strains.

1. Aminobutyraldehyde Dehydrogenase (ABUTD), EC 1.2.1.-, 1.2.1.19, 1.2.1.3
   4-Aminobutanal + H2O + NAD+ -> 4-Aminobutanoate + 2 H+ + NADH  (cytoplasm)
   Genes: aldA [WP_007526342.1] or HMPREF1128_RS06105 [WP_007525390.1] or asd [WP_007526951.1] or HMPREF1128_RS06105 or asd [HMPREF1128_RS09180] or aldA [HMPREF1128_RS08325]

2. 4-Aminobutyraldehyde:nad[c]+ oxidoreductase (ABUTR), EC 1.2.1.3
   4-Aminobutanal + H2O + NADP+ <-> 4-Aminobutanoate + 2 H+ + NADPH  (cytoplasm)
   Genes: aldA [WP_007526342.1]

3. beta-Alanyl-CoA cmmonia-lyase (BACOAAL)
   beta-Alanyl-CoA <-> H+ + Ammonium + acryloyl-CoA(4-)  (cytoplasm)
   Genes: argH [HMPREF1128_RS06515] or argH [WP_007524647.1]

4. beta-Alanyl-N(pai)-methyl-L-histidine hydrolase (BAMHH)
   Anserine + H2O <-> 3-Methylhistidine + beta-alanine  (cytoplasm)
   Genes: pepQ [WP_007523852.1]

5. N-(D-1-carboxyethyl)-beta-alanine:NAD+ oxidoreductase(beta-alanine-forming) (CEBALAOR)
   beta-Alanopine + H2O + NAD+ <-> beta-alanine + H+ + NADH + Pyruvate  (cytoplasm)
   Genes: folA [HMPREF1128_RS02645]

6. N-Acetyl-beta-alanine amidohydrolase (NABALAAH)
   H2O + N-Acetyl-beta-alanine <-> Acetate + beta-alanine  (cytoplasm)
   Genes: nagA [WP_007523330.1] or nagA [HMPREF1128_RS01035]

7. Beta-Aminopropion Aldehyde:NAD+ Oxidoreductase (BAMPPALDOX)
   beta-Aminopropion aldehyde + H2O + NAD+ -> beta-alanine + 2 H+ + NADH  (cytoplasm)
   Genes: aldA [WP_007526342.1] or aldA [HMPREF1128_RS08325]